Organism: Panicum hallii
Source: MapMan bin assignment (PLAZA 5.0)

Pythosulfokine precursor polypeptide (6):
Pahal.2G017366, Pahal.3G026000, Pahal.3G026100, Pahal.8G030700, Pahal.8G209100, Pahal.9G545700

Pythosulfokine receptor (5):
Pahal.7G334000, Pahal.1G012300, Pahal.1G315500, Pahal.7G333700, Pahal.2G005200

MapMan bin: Phytohormone action > signalling peptides > NCRP (non-cysteine-rich-peptide) category > phytosulfokine activity
Identifier: 11.10.1.2
Parent bin: Phytohormone action > signalling peptides > NCRP (non-cysteine-rich-peptide) category
Child terms with annotated genes: Phytohormone action > signalling peptides > NCRP (non-cysteine-rich-peptide) category > phytosulfokine activity > pythosulfokine precursor polypeptide (PSK) (6); Phytohormone action > signalling peptides > NCRP (non-cysteine-rich-peptide) category > phytosulfokine activity > pythosulfokine peptide receptor (PSKR) (5)
